Wybutosine-tRNA(Phe) biosynthesis in Colletotrichum musicola

Class: tRNA modification. Proteins placed by automatic annotation (unreviewed entries).

Member: tRNA 4-demethylwyosine synthase (AdoMet-dependent) (EC 4.1.3.44). Genes: CMUS01_01038 (A0A8H6NXR3)
  N(1)-methylguanosine(37) in tRNA(Phe) + pyruvate + S-adenosyl-L-methionine = 4-demethylwyosine(37) in tRNA(Phe) + 5'-deoxyadenosine + L-methionine + CO2 + H2O [RHEA:36347]
Member: tRNA(Phe) (4-demethylwyosine(37)-C(7)) aminocarboxypropyltransferase (EC 2.5.1.114). Genes: CMUS01_13362 (A0A8H6MWN5)
  4-demethylwyosine(37) in tRNA(Phe) + S-adenosyl-L-methionine = 4-demethyl-7-[(3S)-3-amino-3-carboxypropyl]wyosine(37) in tRNA(Phe) + S-methyl-5'-thioadenosine + H(+) [RHEA:36355]
Member: tRNA(Phe) [7-(3-amino-3-carboxypropyl)wyosine(37)-O]-methyltransferase (EC 2.1.1.290); tRNA(Phe) {7-[3-amino-3-(methoxycarbonyl)propyl]wyosine(37)-N}-methoxycarbonyltransferase (EC 2.3.1.231). Genes: CMUS01_12337 (A0A8H6JMP6)
  7-[(3S)-3-amino-3-carboxypropyl]wyosine(37) in tRNA(Phe) + S-adenosyl-L-methionine = 7-[(3S)-(3-amino-3-methoxycarbonyl)propyl]wyosine(37) in tRNA(Phe) + S-adenosyl-L-homocysteine [RHEA:36903]
  7-[(3S)-(3-amino-3-methoxycarbonyl)propyl]wyosine(37) in tRNA(Phe) + S-adenosyl-L-methionine + CO2 = wybutosine(37) in tRNA(Phe) + S-adenosyl-L-homocysteine + 2 H(+) [RHEA:37119]
